UMP biosynthesis via de novo pathway in Bubo bubo

Class: Pyrimidine metabolism. Proteins placed by automatic annotation (unreviewed entries).

Sub-pathway: UMP from orotate
Step 2 of 2: orotidine-5'-phosphate decarboxylase (EC 4.1.1.23); orotate phosphoribosyltransferase (EC 2.4.2.10). Genes: ENSBOBG00000009615.1 (A0A8C0F815)
  orotidine 5'-phosphate + H(+) = UMP + CO2 [RHEA:11596]
  orotidine 5'-phosphate + diphosphate = orotate + 5-phospho-alpha-D-ribose 1-diphosphate [RHEA:10380]
